# Notch signaling pathway - Corvus cornix (hooded crow)
KEGG pathway ccw04330
Organism: Corvus cornix (hooded crow) (Eukaryotes > Animals > Birds > Passeriformes)
Derived from the reference map by orthology, which does not show that the pathway is active here.
Class: Environmental Information Processing > Signal transduction

[Interactions and regulation (reference wiring, genes placed by orthology)]
  LFNG/RFNG/MFNG activates and inhibits NOTCH1/NOTCH2.
  NOTCH1/NOTCH2 activates DTX2 group (DTX2, DTX3L, DTX4, 120410861 [DTX]).
  NOTCH1/NOTCH2 is linked to RBPJ/RBPJL via Notch intracellular domain.
  RBPJ/RBPJL induces expression of HES1 group (HES1, HES4, HES5, 104693290 [HES5]), HEY2/HEY1 and NRARP.
  RBPJ/RBPJL binds SNW1.
  DLL4/DLL1 activates NOTCH1/NOTCH2.
  JAG1/JAG2 activates and inhibits NOTCH1/NOTCH2.
  ADAM17 activates NOTCH1/NOTCH2.
  NUMB inhibits NOTCH1/NOTCH2.
  ITCH inhibits NOTCH1/NOTCH2 by ubiquitination.
  The complex of APH1A + PSEN1/PSEN2 activates NOTCH1/NOTCH2.
  The complex of CREBBP group (CREBBP, EP300, KAT2B, KAT2A) + MAML2/MAML1/MAML3 activates RBPJ/RBPJL.
  DVL3/DVL1 inhibits NOTCH1/NOTCH2.
  SPEN inhibits RBPJ/RBPJL.
  The complex of HDAC2 + CTBP2/CTBP1/104689459 [CTBP] inhibits RBPJ/RBPJL.
  HES1/HES4 inhibits RBPJ/RBPJL.
  The complex of HDAC2 + TLE4 group (TLE4, TLE1, TLE3, TLE2, 104697041 [GRO]) inhibits RBPJ/RBPJL.
  The complex of HDAC2 + CIRSR + NCOR2 inhibits RBPJ/RBPJL.
  NRARP inhibits RBPJ/RBPJL.
  ATXN1/ATXN1L inhibits RBPJ/RBPJL.

[Genes]
  DLL4 (104688175): LOW QUALITY PROTEIN: delta-like protein 4 [K06051]
  DLL1 (104684457): delta-like protein 1 [K06051]
  JAG1 (104691529): protein jagged-1 [K06052]
  JAG2 (104688914): protein jagged-2 isoform X1 [K21635]
  LFNG (104685032): LOW QUALITY PROTEIN: beta-1,3-N-acetylglucosaminyltransferase lunatic fringe [K05948; EC 2.4.1.222]
  RFNG (104698221): beta-1,3-N-acetylglucosaminyltransferase radical fringe [K05948; EC 2.4.1.222]
  MFNG (104696299): beta-1,3-N-acetylglucosaminyltransferase manic fringe isoform X1 [K05948; EC 2.4.1.222]
  NOTCH1 (104688494): neurogenic locus notch homolog protein 1 isoform X1 [K02599]
  NOTCH2 (104695437): neurogenic locus notch homolog protein 2 isoform X2 [K20994]
  RBPJ (104690694): recombining binding protein suppressor of hairless [K06053]
  RBPJL (104687879): recombining binding protein suppressor of hairless-like protein [K06053]
  HES1 (104693506): transcription factor HES-1 [K06054]
  HES4 (120411123): transcription factor HES-4 isoform X1 [K06054]
  HES5 (104693289): transcription factor HES-5 [K06055]
  104693290: transcription factor HES-5-like [K06055]
  HEY2 (104694006): hairy/enhancer-of-split related with YRPW motif protein 2 [K09091]
  HEY1 (104692910): hairy/enhancer-of-split related with YRPW motif protein 1 [K09091]
  NRARP (120410913): notch-regulated ankyrin repeat-containing protein [K26480]
  DVL3 (104687975): segment polarity protein dishevelled homolog DVL-3 isoform X3 [K02353]
  DVL1 (104693398): segment polarity protein dishevelled homolog DVL-1 isoform X1 [K02353]
  NUMB (104683250): protein numb homolog isoform X1 [K06057]
  ITCH (104683779): E3 ubiquitin-protein ligase Itchy homolog isoform X1 [K05632; EC 2.3.2.26]
  DTX2 (104691107): probable E3 ubiquitin-protein ligase DTX2 isoform X1 [K06058; EC 2.3.2.27]
  DTX3L (104694040): E3 ubiquitin-protein ligase DTX3L [K06058; EC 2.3.2.27]
  DTX4 (120410156): LOW QUALITY PROTEIN: E3 ubiquitin-protein ligase DTX4 [K06058; EC 2.3.2.27]
  120410861: LOW QUALITY PROTEIN: E3 ubiquitin-protein ligase DTX1-like [K06058; EC 2.3.2.27]
  ADAM17 (104685448): disintegrin and metalloproteinase domain-containing protein 17 [K06059; EC 3.4.24.86]
  PSEN1 (104683275): presenilin-1 isoform X1 [K04505; EC 3.4.23.-]
  PSEN2 (104685571): presenilin-2 [K04522; EC 3.4.23.-]
  APH1A (104686747): gamma-secretase subunit APH-1A [K06172]
  MAML2 (104690116): LOW QUALITY PROTEIN: mastermind-like protein 2 [K06061]
  MAML1 (104689700): mastermind-like protein 1 isoform X1 [K06061]
  MAML3 (104697276): mastermind-like protein 3 isoform X1 [K06061]
  CREBBP (104684955): CREB-binding protein isoform X1 [K04498; EC 2.3.1.48]
  EP300 (104696533): histone acetyltransferase p300 [K04498; EC 2.3.1.48]
  KAT2B (104689063): histone acetyltransferase KAT2B isoform X2 [K06062; EC 2.3.1.48]
  KAT2A (104697811): histone acetyltransferase KAT2A [K06062; EC 2.3.1.48]
  SNW1 (104685513): SNW domain-containing protein 1 [K06063]
  CTBP2 (104694944): C-terminal-binding protein 2 isoform X2 [K04496; EC 1.1.1.428]
  104689459: C-terminal-binding protein 2 [K04496; EC 1.1.1.428]
  CTBP1 (104690797): C-terminal-binding protein 1 isoform X5 [K04496; EC 1.1.1.428]
  TLE4 (104691992): transducin-like enhancer protein 4 isoform X1 [K04497]
  TLE1 (104691993): transducin-like enhancer protein 1 isoform X3 [K04497]
  104697041: LOW QUALITY PROTEIN: transducin-like enhancer protein 1 [K04497]
  TLE3 (104684061): LOW QUALITY PROTEIN: transducin-like enhancer protein 3 [K04497]
  TLE2 (104697040): transducin-like enhancer protein 2 isoform X1 [K04497]
  NCOR2 (104688735): nuclear receptor corepressor 2 [K06065]
  CIRSR (104693859): corepressor interacting with RBPJ 1 [K06066]
  SPEN (104698596): LOW QUALITY PROTEIN: msx2-interacting protein [K25100]
  HDAC2 (104691262): histone deacetylase 2 isoform X2 [K06067; EC 3.5.1.98]
  ATXN1 (104691416): LOW QUALITY PROTEIN: ataxin-1 [K23616]
  ATXN1L (104691961): ataxin-1-like [K23616]
